EMBL GEMs Prevotella ihumii Marseille P3385: Alternate Carbon Metabolism
Organism: Prevotella ihumii Marseille P3385
38 reactions and 37 genes.
The model file names no subsystems; reactions are grouped by the subsystem or pathway that their identifiers have in BiGG, VMH, KEGG or MetaCyc, so a group may be only a fragment of its pathway.

reaction | equation | compartment | EC | gene rule | PMID
2HH24DDH1: 2hh24dd hydratase | H2O + 2-Hydroxyhepta-2-4-dienedioate -> 2,4-Dihydroxyhept-2-enedioate | cytosol | - | WP_077196878.1 | -
DHEDAA: 2,4-dihydroxyhept-2-ene-1,7-dioic acid aldolase | 2,4-Dihydroxyhept-2-enedioate -> Pyruvate + Succinic semialdehyde | cytosol | 4.1.2.52 | - | -
A5PISO: Arabinose-5-phosphate isomerase | D-Ribulose 5-phosphate <-> D-Arabinose 5-phosphate | cytosol | 5.3.1.13 | WP_077196632.1 | -
ARABDI: L-fucose isomerase | D Arabinose <-> D-Ribulose | cytosol | 5.3.1.3 | WP_077196926.1 | -
CDGUNPD: 3,5-cyclic-nucleotide phosphodiesterase | H2O + Cyclic diguanosine monophosphate -> H+ + 5-Phosphoguanylyl(3->5)guanosine | cytosol | - | WP_077196221.1 | -
DTARTD: D(-)-tartrate dehydratase | D-tartrate -> H2O + Oxaloacetate | cytosol | 4.2.1.81 | WP_077195596.1 | -
G6PDA: Glucosamine-6-phosphate deaminase | D-Glucosamine 6-phosphate + H2O -> D-Fructose 6-phosphate + Ammonium | cytosol | 3.5.99.6 | WP_077195600.1 | -
MAN6PI: Mannose-6-phosphate isomerase | D-Mannose 6-phosphate <-> D-Fructose 6-phosphate | cytosol | 5.3.1.8 | WP_077195870.1 or WP_077197212.1 | -
GLTPD: Galactitol-1-phosphate dehydrogenase | Galactitol 1-phosphate + NAD+ <-> H+ + NADH + D-Tagatose 6-phosphate | cytosol | 1.1.1.251, 1.1.1. | - | -
PFK_2: Phosphofructokinase | ATP + D-Tagatose 6-phosphate -> ADP + H+ + D-Tagatose 1,6-biphosphate | cytosol | 2.7.1.56 | WP_077195672.1 | -
TGBPA: Tagatose-bisphosphate aldolase | D-Tagatose 1,6-biphosphate <-> Dihydroxyacetone phosphate + Glyceraldehyde 3-phosphate | cytosol | 4.1.2.40 | - | -
G3PD2: Glycerol-3-phosphate dehydrogenase (NADP) | Glycerol 3-phosphate + NADP+ <-> Dihydroxyacetone phosphate + H+ + NADPH | cytosol | 1.1.1.94 | WP_077195189.1 | -
GLYK: Glycerol kinase | ATP + Glycerol -> ADP + Glycerol 3-phosphate + H+ | cytosol | 2.7.1.30 | WP_077196884.1 | -
HPYRRx: Hydroxypyruvate reductase (NADH) | H+ + Hydroxypyruvate + NADH -> (R)-Glycerate + NAD+ | cytosol | 1.1.1.81 | WP_077195723.1 or WP_077196004.1 | -
OBTFL: 2-Oxobutanoate formate lyase | 2-Oxobutanoate + CoA -> Formate + Propanoyl-CoA | cytosol | 2.3.1.54 | WP_077195197.1 or (WP_077195197.1 and WP_077195199.1) | -
POR3b: Pyruvate synthase | 2-Oxobutanoate + CoA + Ferredoxin (oxidized form 4:2) <-> CO2 + H+ + Propanoyl-CoA + Ferredoxin (reduced form 4:2) | cytosol | - | WP_077196414.1 and WP_077196415.1 and WP_077196416.1 and WP_077196417.1 | -
VOR1b: 4-methyl-2-oxopentaoate dehydrogenase (ferredoxin) | 4-Methyl-2-oxopentanoate + CoA + Ferredoxin (oxidized form 4:2) <-> CO2 + H+ + Isovaleryl-CoA + Ferredoxin (reduced form 4:2) | cytosol | - | WP_077196414.1 and WP_077196415.1 and WP_077196416.1 and WP_077196417.1 | -
VOR2b: 3-methyl-2-oxobutanoate dehydrogenase (ferredoxin) | 3-Methyl-2-oxobutanoate + CoA + Ferredoxin (oxidized form 4:2) <-> CO2 + H+ + Isobutyryl-CoA + Ferredoxin (reduced form 4:2) | cytosol | - | WP_077196414.1 and WP_077196415.1 and WP_077196416.1 and WP_077196417.1 | -
VOR3b: 3-methyl-2-oxopentanoate dehydrogenase (ferredoxin) | (S)-3-Methyl-2-oxopentanoate + CoA + Ferredoxin (oxidized form 4:2) <-> CO2 + H+ + 2-Methylbutanoyl-CoA + Ferredoxin (reduced form 4:2) | cytosol | - | WP_077196414.1 and WP_077196415.1 and WP_077196416.1 and WP_077196417.1 | -
PTA2: Phosphate acetyltransferase | Phosphate + Propanoyl-CoA -> CoA + Propanoyl phosphate | cytosol | 2.3.1.8 | WP_077196755.1 | -
PPAKr: Propionate kinase | ADP + Propanoyl phosphate <-> ATP + Propionate (n-C3:0) | cytosol | 2.7.2.15 | WP_077196756.1 | -
ACCOAL: Acetate-CoA ligase (ADP-forming) | ATP + CoA + Propionate (n-C3:0) -> ADP + Phosphate + Propanoyl-CoA | cytosol | 6.2.1.13 | - | -
PGLYCP: Phosphoglycolate phosphatase | 2-Phosphoglycolate + H2O -> Glycolate + Phosphate | cytosol | 3.1.3.18 | WP_077195780.1 or WP_077196450.1 or WP_077196557.1 or WP_077197139.1 | -
PMANM: Phosphomannomutase | D-Mannose 1-phosphate <-> D-Mannose 6-phosphate | cytosol | 5.4.2.8 | WP_077195834.1 or WP_077196514.1 or WP_077197125.1 | -
PPM2: Phosphopentomutase 2 (deoxyribose) | 2-Deoxy-D-ribose 1-phosphate <-> 2-Deoxy-D-ribose 5-phosphate | cytosol | 5.4.2.7 | - | -
DRPA: Deoxyribose-phosphate aldolase | 2-Deoxy-D-ribose 5-phosphate -> Acetaldehyde + Glyceraldehyde 3-phosphate | cytosol | 4.1.2.4 | WP_077196969.1 | -
TRE6PH: Trehalose-6-phosphate hydrolase | H2O + Alpha,alpha'-Trehalose 6-phosphate -> D-Glucose 6-phosphate + D-Glucose | cytosol | 3.2.1.93 | WP_077195790.1 | -
PGMT: Phosphoglucomutase | D-Glucose 1-phosphate <-> D-Glucose 6-phosphate | cytosol | 5.4.2.5 | WP_077195187.1 or WP_077196107.1 | -
UDPG4E: UDPglucose 4-epimerase | UDPglucose <-> UDPgalactose | cytosol | 5.1.3.2 | WP_077195896.1 or WP_077196861.1 or WP_077197151.1 | -
AMALT1: Amylomaltase (maltotriose) | Maltose + Maltotriose -> D-Glucose + Maltotetraose | cytosol | 2.4.1.25 | WP_077196215.1 | -
AMALT2: Amylomaltase (maltotetraose) | Maltose + Maltotetraose -> D-Glucose + Maltopentaose | cytosol | 2.4.1.25 | WP_077196215.1 | -
AMALT3: Amylomaltase (maltopentaose) | Maltose + Maltopentaose -> D-Glucose + Maltohexaose | cytosol | 2.4.1.25 | WP_077196215.1 | -
AMALT4: Amylomaltase (maltohexaose) | Maltose + Maltohexaose -> D-Glucose + Maltoheptaose | cytosol | 2.4.1.25 | WP_077196215.1 | -
MLTP3: Maltodextrin phosphorylase (maltoheptaose) | Maltoheptaose + Phosphate <-> D-Glucose 1-phosphate + Maltohexaose | cytosol | 2.4.1.1 | - | -
MLTP1: Maltodextrin phosphorylase (maltopentaose) | Maltopentaose + Phosphate <-> D-Glucose 1-phosphate + Maltotetraose | cytosol | 2.4.1.1 | - | -
MLTP2: Maltodextrin phosphorylase (maltohexaose) | Maltohexaose + Phosphate <-> D-Glucose 1-phosphate + Maltopentaose | cytosol | 2.4.1.1 | - | -
MLTG2: Maltodextrin glucosidase (maltotetraose) | H2O + Maltotetraose -> D-Glucose + Maltotriose | cytosol | - | WP_077196213.1 | -
MLTG1: Maltodextrin glucosidase (maltotriose) | H2O + Maltotriose -> D-Glucose + Maltose | cytosol | 3.2.1.20 | WP_077196213.1 | -

Genes: WP_077196878.1, WP_077196632.1, WP_077196215.1, WP_077196926.1, WP_077196221.1, WP_077196969.1, WP_077195596.1, WP_077195189.1, WP_077195600.1, WP_077196884.1, WP_077195723.1, WP_077196004.1, WP_077195870.1, WP_077197212.1, WP_077196213.1, WP_077195197.1, WP_077195199.1, WP_077195672.1, WP_077195780.1, WP_077196450.1, WP_077196557.1, WP_077197139.1, WP_077195187.1, WP_077196107.1, WP_077195834.1, WP_077196514.1, WP_077197125.1, WP_077196414.1, WP_077196415.1, WP_077196416.1, WP_077196417.1, WP_077196756.1, WP_077196755.1, WP_077195790.1, WP_077195896.1, WP_077196861.1, WP_077197151.1